LOC_Os02g36924 targets
Oryza sativa Japonica Group, PlantRegMap

Genes with the motif in their promoter (951):
ChrSy.fgenesh.gene.3, ChrSy.fgenesh.gene.89, HIRL1, LOC_Os01g01250, LOC_Os01g01790, LOC_Os01g03410, LOC_Os01g04005, LOC_Os01g04010, LOC_Os01g04380, LOC_Os01g05060, LOC_Os01g05310, LOC_Os01g05380, LOC_Os01g05730, LOC_Os01g05960, LOC_Os01g06320, LOC_Os01g07260, LOC_Os01g07500, LOC_Os01g07710, LOC_Os01g07860, LOC_Os01g08070, LOC_Os01g09110, LOC_Os01g10960, LOC_Os01g10980, LOC_Os01g11510, LOC_Os01g12780,
LOC_Os01g12830, LOC_Os01g14100, LOC_Os01g15070, LOC_Os01g15090, LOC_Os01g15570, LOC_Os01g15600, LOC_Os01g15890, LOC_Os01g16120, LOC_Os01g16350, LOC_Os01g16490, LOC_Os01g17130, LOC_Os01g17396, LOC_Os01g18410, LOC_Os01g18960, LOC_Os01g19500, LOC_Os01g20940, LOC_Os01g20970, LOC_Os01g21830, LOC_Os01g22480, LOC_Os01g23380, LOC_Os01g23390, LOC_Os01g23400, LOC_Os01g24490, LOC_Os01g29290, LOC_Os01g31820,
LOC_Os01g33204, LOC_Os01g33360, LOC_Os01g33550, LOC_Os01g34050, LOC_Os01g34120, LOC_Os01g34870, LOC_Os01g37650, LOC_Os01g38740, LOC_Os01g39480, LOC_Os01g39650, LOC_Os01g40250, LOC_Os01g42310, LOC_Os01g43180, LOC_Os01g44020, LOC_Os01g46400, LOC_Os01g46650, LOC_Os01g47170, LOC_Os01g47280, LOC_Os01g48120, LOC_Os01g48180, LOC_Os01g48250, LOC_Os01g48270, LOC_Os01g48400, LOC_Os01g49740, LOC_Os01g50470,
LOC_Os01g51440, LOC_Os01g52030, LOC_Os01g52440, LOC_Os01g53220, LOC_Os01g55640, LOC_Os01g57082, LOC_Os01g59410, LOC_Os01g59500, LOC_Os01g61020, LOC_Os01g61120, LOC_Os01g61890, LOC_Os01g62550, LOC_Os01g63940, LOC_Os01g64020, LOC_Os01g64900, LOC_Os01g66050, LOC_Os01g66210, LOC_Os01g66290, LOC_Os01g66680, LOC_Os01g67960, LOC_Os01g68880, LOC_Os01g70900, LOC_Os01g70980, LOC_Os01g71710, LOC_Os01g72520,
LOC_Os01g73250, LOC_Os01g73644, LOC_Os01g74010, LOC_Os01g74230, LOC_Os01g74470, LOC_Os01g74590, LOC_Os02g01355, LOC_Os02g01365, LOC_Os02g01720, LOC_Os02g01830, LOC_Os02g01840, LOC_Os02g02050, LOC_Os02g02570, LOC_Os02g02810, LOC_Os02g02920, LOC_Os02g03620, LOC_Os02g03760, LOC_Os02g05090, LOC_Os02g05520, LOC_Os02g07575, LOC_Os02g08050, LOC_Os02g10390, LOC_Os02g10810, LOC_Os02g11000, LOC_Os02g12740,
LOC_Os02g12810, LOC_Os02g13150, LOC_Os02g14130, LOC_Os02g14300, LOC_Os02g15130, LOC_Os02g16320, LOC_Os02g17210, LOC_Os02g17292, LOC_Os02g17440, LOC_Os02g17714, LOC_Os02g18840, LOC_Os02g20030, LOC_Os02g20130, LOC_Os02g20220, LOC_Os02g21250, LOC_Os02g22320, LOC_Os02g24040, LOC_Os02g24250, LOC_Os02g24604, LOC_Os02g24614, LOC_Os02g25070, LOC_Os02g25290, LOC_Os02g25850, LOC_Os02g25920, LOC_Os02g26210,
LOC_Os02g27592, LOC_Os02g28010, LOC_Os02g28660, LOC_Os02g28840, LOC_Os02g30360, LOC_Os02g30580, LOC_Os02g30990, LOC_Os02g32710, LOC_Os02g33420, LOC_Os02g33670, LOC_Os02g33944, LOC_Os02g34240, LOC_Os02g34790, LOC_Os02g35500, LOC_Os02g36250, LOC_Os02g36790, LOC_Os02g37130, LOC_Os02g38250, LOC_Os02g39260, LOC_Os02g40060, LOC_Os02g43460, LOC_Os02g43760, LOC_Os02g43912, LOC_Os02g44050, LOC_Os02g44070,
LOC_Os02g44300, LOC_Os02g44410, LOC_Os02g44420, LOC_Os02g45344, LOC_Os02g45740, LOC_Os02g46200, LOC_Os02g46380, LOC_Os02g46780, LOC_Os02g47710, LOC_Os02g48840, LOC_Os02g49310, LOC_Os02g50090, LOC_Os02g50174, LOC_Os02g51160, LOC_Os02g51250, LOC_Os02g51520, LOC_Os02g52340, LOC_Os02g52410, LOC_Os02g53650, LOC_Os02g54790, LOC_Os02g56640, LOC_Os02g56650, LOC_Os02g58280, LOC_Os02g58310, LOC_Os02g58600,
LOC_Os03g01570, LOC_Os03g02160, LOC_Os03g02350, LOC_Os03g05180, LOC_Os03g05510, LOC_Os03g08280, LOC_Os03g08420, LOC_Os03g08720, LOC_Os03g09960, LOC_Os03g10780, LOC_Os03g11040, LOC_Os03g11360, LOC_Os03g11540, LOC_Os03g11800, LOC_Os03g12550, LOC_Os03g13210, LOC_Os03g13480, LOC_Os03g13630, LOC_Os03g14334, LOC_Os03g14380, LOC_Os03g14510, LOC_Os03g14860, LOC_Os03g15430, LOC_Os03g16180, LOC_Os03g16220,
LOC_Os03g16530, LOC_Os03g16980, LOC_Os03g18620, LOC_Os03g19190, LOC_Os03g19680, LOC_Os03g19860, LOC_Os03g20860, LOC_Os03g21180, LOC_Os03g21790, LOC_Os03g24380, LOC_Os03g24970, LOC_Os03g24980, LOC_Os03g26130, LOC_Os03g26530, LOC_Os03g28350, LOC_Os03g31390, LOC_Os03g32100, LOC_Os03g32170, LOC_Os03g32302, LOC_Os03g33960, LOC_Os03g36460, LOC_Os03g37080, LOC_Os03g37610, LOC_Os03g39850, LOC_Os03g40270,
LOC_Os03g41260, LOC_Os03g42660, LOC_Os03g42670, LOC_Os03g42790, LOC_Os03g43374, LOC_Os03g43570, LOC_Os03g44140, LOC_Os03g44220, LOC_Os03g44970, LOC_Os03g46240, LOC_Os03g46310, LOC_Os03g48020, LOC_Os03g48626, LOC_Os03g49250, LOC_Os03g49720, LOC_Os03g50760, LOC_Os03g51210, LOC_Os03g51360, LOC_Os03g52150, LOC_Os03g53160, LOC_Os03g54970, LOC_Os03g55164, LOC_Os03g55370, LOC_Os03g55389, LOC_Os03g57070,
LOC_Os03g57240, LOC_Os03g57900, LOC_Os03g58372, LOC_Os03g58980, LOC_Os03g59340, LOC_Os03g59440, LOC_Os03g59740, LOC_Os03g60200, LOC_Os03g60500, LOC_Os03g60910, LOC_Os03g60920, LOC_Os03g61120, LOC_Os03g61390, LOC_Os03g62100, LOC_Os03g62110, LOC_Os03g62130, LOC_Os03g63400, LOC_Os03g63450, LOC_Os03g64190, LOC_Os04g01110, LOC_Os04g01260, LOC_Os04g01940, LOC_Os04g02710, LOC_Os04g04030, LOC_Os04g04480,
LOC_Os04g04490, LOC_Os04g05780, LOC_Os04g06350, LOC_Os04g09430, LOC_Os04g10110, LOC_Os04g10320, LOC_Os04g10790, LOC_Os04g12040, LOC_Os04g13080, LOC_Os04g14380, LOC_Os04g14530, LOC_Os04g14780, LOC_Os04g15560, LOC_Os04g15650, LOC_Os04g16734, LOC_Os04g16748, LOC_Os04g16980, LOC_Os04g17440, LOC_Os04g17450, LOC_Os04g17650, LOC_Os04g17970, LOC_Os04g18410, LOC_Os04g19580, LOC_Os04g21640, LOC_Os04g21705,
LOC_Os04g22090, LOC_Os04g22860, LOC_Os04g23940, LOC_Os04g24430, LOC_Os04g24560, LOC_Os04g25370, LOC_Os04g25980, LOC_Os04g27034, LOC_Os04g27400, LOC_Os04g27990, LOC_Os04g28770, LOC_Os04g28790, LOC_Os04g28870, LOC_Os04g29270, LOC_Os04g30210, LOC_Os04g30670, LOC_Os04g31020, LOC_Os04g31140, LOC_Os04g31804, LOC_Os04g33580, LOC_Os04g34610, LOC_Os04g34740, LOC_Os04g36859, LOC_Os04g37590, LOC_Os04g37690,
LOC_Os04g38760, LOC_Os04g39970, LOC_Os04g40260, LOC_Os04g43070, LOC_Os04g44960, LOC_Os04g45220, LOC_Os04g46290, LOC_Os04g46920, LOC_Os04g48040, LOC_Os04g48440, LOC_Os04g48540, LOC_Os04g48670, LOC_Os04g50850, LOC_Os04g51350, LOC_Os04g51750, LOC_Os04g51794, LOC_Os04g51940, LOC_Os04g52164, LOC_Os04g52450, LOC_Os04g53040, LOC_Os04g53870, LOC_Os04g54110, LOC_Os04g54474, LOC_Os04g55530, LOC_Os04g56340,
LOC_Os04g56560, LOC_Os04g58000, LOC_Os04g59290, LOC_Os04g59370, LOC_Os05g01900, LOC_Os05g02140, LOC_Os05g02435, LOC_Os05g02440, LOC_Os05g02780, LOC_Os05g04330, LOC_Os05g04710, LOC_Os05g05160, LOC_Os05g06490, LOC_Os05g06500, LOC_Os05g07320, LOC_Os05g07360, LOC_Os05g08050, LOC_Os05g08130, LOC_Os05g08470, LOC_Os05g10340, LOC_Os05g10640, LOC_Os05g11490, LOC_Os05g11630, LOC_Os05g11980, LOC_Os05g12400,
LOC_Os05g13590, LOC_Os05g13600, LOC_Os05g14290, LOC_Os05g14900, LOC_Os05g15090, LOC_Os05g16410, LOC_Os05g17930, LOC_Os05g19280, LOC_Os05g19350, LOC_Os05g19520, LOC_Os05g19710, LOC_Os05g19954, LOC_Os05g22350, LOC_Os05g23230, LOC_Os05g23290, LOC_Os05g24350, LOC_Os05g24440, LOC_Os05g24450, LOC_Os05g24460, LOC_Os05g25490, LOC_Os05g26090, LOC_Os05g26280, LOC_Os05g27470, LOC_Os05g27500, LOC_Os05g28250,
LOC_Os05g28690, LOC_Os05g29730, LOC_Os05g29974, LOC_Os05g30540, LOC_Os05g31080, LOC_Os05g31610, LOC_Os05g31810, LOC_Os05g32910, LOC_Os05g33860, LOC_Os05g35780, LOC_Os05g37100, LOC_Os05g37270, LOC_Os05g37380, LOC_Os05g38380, LOC_Os05g38560, LOC_Os05g38630, LOC_Os05g38640, LOC_Os05g39720, LOC_Os05g40410, LOC_Os05g40970, LOC_Os05g41250, LOC_Os05g41810, LOC_Os05g44430, LOC_Os05g44720, LOC_Os05g45640,
LOC_Os05g45870, LOC_Os05g45880, LOC_Os05g48489, LOC_Os05g49290, LOC_Os05g50530, LOC_Os05g50870, LOC_Os05g51550, LOC_Os05g51610, LOC_Os05g51730, LOC_Os06g01090, LOC_Os06g01450, LOC_Os06g02080, LOC_Os06g02620, LOC_Os06g03230, LOC_Os06g03430, LOC_Os06g03900, LOC_Os06g04110, LOC_Os06g04950, LOC_Os06g05200, LOC_Os06g05330, LOC_Os06g05700, LOC_Os06g06260, LOC_Os06g06870, LOC_Os06g07510, LOC_Os06g07790,
LOC_Os06g08860, LOC_Os06g09100, LOC_Os06g09320, LOC_Os06g09450, LOC_Os06g09790, LOC_Os06g10090, LOC_Os06g10770, LOC_Os06g12260, LOC_Os06g13070, LOC_Os06g13760, LOC_Os06g14710, LOC_Os06g15490, LOC_Os06g17820, LOC_Os06g20090, LOC_Os06g20320, LOC_Os06g20890, LOC_Os06g21369, LOC_Os06g22880, LOC_Os06g26290, LOC_Os06g29440, LOC_Os06g30280, LOC_Os06g30380, LOC_Os06g30830, LOC_Os06g30850, LOC_Os06g31170,
LOC_Os06g32110, LOC_Os06g33320, LOC_Os06g34850, LOC_Os06g36480, LOC_Os06g37550, LOC_Os06g37680, LOC_Os06g38070, LOC_Os06g38940, LOC_Os06g39728, LOC_Os06g40710, LOC_Os06g40780, LOC_Os06g41070, LOC_Os06g41540, LOC_Os06g41640, LOC_Os06g42190, LOC_Os06g42560, LOC_Os06g43020, LOC_Os06g44340, LOC_Os06g44530, LOC_Os06g44810, LOC_Os06g46400, LOC_Os06g46434, LOC_Os06g46470, LOC_Os06g47720, LOC_Os06g47730,
LOC_Os06g48750, LOC_Os06g49030, LOC_Os06g49590, LOC_Os06g49610, LOC_Os06g51450, LOC_Os07g01040, LOC_Os07g01240, LOC_Os07g01810, LOC_Os07g01870, LOC_Os07g03120, LOC_Os07g04200, LOC_Os07g05410, LOC_Os07g05470, LOC_Os07g06210, LOC_Os07g06230, LOC_Os07g06325, LOC_Os07g07080, LOC_Os07g07450, LOC_Os07g08610, LOC_Os07g08729, LOC_Os07g08880, LOC_Os07g08930, LOC_Os07g09000, LOC_Os07g10280, LOC_Os07g12010,
LOC_Os07g12530, LOC_Os07g13170, LOC_Os07g13710, LOC_Os07g14310, LOC_Os07g14770, LOC_Os07g14810, LOC_Os07g15200, LOC_Os07g15410, LOC_Os07g16000, LOC_Os07g16770, LOC_Os07g17210, LOC_Os07g18030, LOC_Os07g20270, LOC_Os07g20640, LOC_Os07g20650, LOC_Os07g21970, LOC_Os07g23060, LOC_Os07g23090, LOC_Os07g23210, LOC_Os07g23590, LOC_Os07g24330, LOC_Os07g24930, LOC_Os07g25160, LOC_Os07g25370, LOC_Os07g25490,
LOC_Os07g27240, LOC_Os07g27290, LOC_Os07g29350, LOC_Os07g29400, LOC_Os07g29870, LOC_Os07g30310, LOC_Os07g31150, LOC_Os07g31850, LOC_Os07g32280, LOC_Os07g33380, LOC_Os07g33670, LOC_Os07g35560, LOC_Os07g36390, LOC_Os07g37070, LOC_Os07g37156, LOC_Os07g37660, LOC_Os07g38040, LOC_Os07g39080, LOC_Os07g40610, LOC_Os07g40780, LOC_Os07g41740, LOC_Os07g41780, LOC_Os07g42994, LOC_Os07g43610, LOC_Os07g46330,
LOC_Os07g46555, LOC_Os07g46610, LOC_Os07g46750, LOC_Os07g47080, LOC_Os07g47530, LOC_Os08g01250, LOC_Os08g01290, LOC_Os08g01500, LOC_Os08g01960, LOC_Os08g02040, LOC_Os08g02330, LOC_Os08g03020, LOC_Os08g03190, LOC_Os08g04750, LOC_Os08g05680, LOC_Os08g07160, LOC_Os08g07440, LOC_Os08g07570, LOC_Os08g07850, LOC_Os08g08230, LOC_Os08g09090, LOC_Os08g09280, LOC_Os08g12590, LOC_Os08g13110, LOC_Os08g13820,
LOC_Os08g14090, LOC_Os08g14140, LOC_Os08g14160, LOC_Os08g14540, LOC_Os08g16940, LOC_Os08g17410, LOC_Os08g17500, LOC_Os08g18894, LOC_Os08g19470, LOC_Os08g19480, LOC_Os08g21770, LOC_Os08g22400, LOC_Os08g22852, LOC_Os08g22920, LOC_Os08g23230, LOC_Os08g23754, LOC_Os08g24870, LOC_Os08g25340, LOC_Os08g26240, LOC_Os08g26300, LOC_Os08g27050, LOC_Os08g27140, LOC_Os08g27759, LOC_Os08g28030, LOC_Os08g28110,
LOC_Os08g28214, LOC_Os08g28380, LOC_Os08g29290, LOC_Os08g29560, LOC_Os08g30690, LOC_Os08g30750, LOC_Os08g33090, LOC_Os08g33170, LOC_Os08g33570, LOC_Os08g33640, LOC_Os08g33790, LOC_Os08g33970, LOC_Os08g34950, LOC_Os08g35280, LOC_Os08g35420, LOC_Os08g35770, LOC_Os08g36010, LOC_Os08g37780, LOC_Os08g39100, LOC_Os08g39980, LOC_Os08g40940, LOC_Os08g41190, LOC_Os08g41790, LOC_Os08g42030, LOC_Os08g42950,
LOC_Os08g43070, LOC_Os08g43170, LOC_Os08g45060, LOC_Os08g45100, LOC_Os09g01134, LOC_Os09g01160, LOC_Os09g02820, LOC_Os09g03150, LOC_Os09g03560, LOC_Os09g03890, LOC_Os09g03900, LOC_Os09g04070, LOC_Os09g04210, LOC_Os09g06250, LOC_Os09g06400, LOC_Os09g06420, LOC_Os09g06660, LOC_Os09g07380, LOC_Os09g07420, LOC_Os09g08640, LOC_Os09g10370, LOC_Os09g11210, LOC_Os09g11310, LOC_Os09g12380, LOC_Os09g12720,
LOC_Os09g12740, LOC_Os09g13430, LOC_Os09g15050, LOC_Os09g15940, LOC_Os09g17590, LOC_Os09g17670, LOC_Os09g17690, LOC_Os09g18340, LOC_Os09g19280, LOC_Os09g19290, LOC_Os09g19370, LOC_Os09g19570, LOC_Os09g21640, LOC_Os09g21650, LOC_Os09g23210, LOC_Os09g23260, LOC_Os09g23280, LOC_Os09g23334, LOC_Os09g24210, LOC_Os09g24910, LOC_Os09g25440, LOC_Os09g25690, LOC_Os09g25700, LOC_Os09g26790, LOC_Os09g27460,
LOC_Os09g30150, LOC_Os09g30478, LOC_Os09g32030, LOC_Os09g32450, LOC_Os09g32890, LOC_Os09g36520, LOC_Os09g36560, LOC_Os09g37170, LOC_Os09g37180, LOC_Os09g37240, LOC_Os09g37710, LOC_Os09g38777, LOC_Os10g01380, LOC_Os10g02200, LOC_Os10g02240, LOC_Os10g02314, LOC_Os10g03040, LOC_Os10g03830, LOC_Os10g04700, LOC_Os10g05110, LOC_Os10g06130, LOC_Os10g06840, LOC_Os10g07100, LOC_Os10g08170, LOC_Os10g08319,
LOC_Os10g10040, LOC_Os10g10530, LOC_Os10g10904, LOC_Os10g11506, LOC_Os10g11590, LOC_Os10g15079, LOC_Os10g16570, LOC_Os10g19334, LOC_Os10g19910, LOC_Os10g20260, LOC_Os10g21192, LOC_Os10g21194, LOC_Os10g21238, LOC_Os10g21298, LOC_Os10g21350, LOC_Os10g21388, LOC_Os10g21398, LOC_Os10g22610, LOC_Os10g24094, LOC_Os10g26164, LOC_Os10g26240, LOC_Os10g26550, LOC_Os10g28450, LOC_Os10g29450, LOC_Os10g29470,
LOC_Os10g30640, LOC_Os10g30660, LOC_Os10g31990, LOC_Os10g32080, LOC_Os10g32090, LOC_Os10g32372, LOC_Os10g33380, LOC_Os10g34730, LOC_Os10g35030, LOC_Os10g35100, LOC_Os10g35160, LOC_Os10g35340, LOC_Os10g35412, LOC_Os10g35640, LOC_Os10g36450, LOC_Os10g36750, LOC_Os10g36760, LOC_Os10g37330, LOC_Os10g37810, LOC_Os10g38070, LOC_Os10g38272, LOC_Os10g38370, LOC_Os10g38710, LOC_Os10g39620, LOC_Os10g39700,
LOC_Os10g40370, LOC_Os10g40890, LOC_Os10g41940, LOC_Os11g02510, LOC_Os11g02520, LOC_Os11g02640, LOC_Os11g02840, LOC_Os11g02850, LOC_Os11g03060, LOC_Os11g03090, LOC_Os11g03420, LOC_Os11g03740, LOC_Os11g04935, LOC_Os11g05100, LOC_Os11g07840, LOC_Os11g09020, LOC_Os11g09670, LOC_Os11g09770, LOC_Os11g10960, LOC_Os11g11000, LOC_Os11g11850, LOC_Os11g12040, LOC_Os11g12280, LOC_Os11g13760, LOC_Os11g13780,
LOC_Os11g13790, LOC_Os11g14630, LOC_Os11g14970, LOC_Os11g17120, LOC_Os11g17250, LOC_Os11g17930, LOC_Os11g18670, LOC_Os11g18990, LOC_Os11g20080, LOC_Os11g20150, LOC_Os11g22396, LOC_Os11g23850, LOC_Os11g23990, LOC_Os11g24460, LOC_Os11g24910, LOC_Os11g25560, LOC_Os11g26460, LOC_Os11g27360, LOC_Os11g27470, LOC_Os11g27480, LOC_Os11g27690, LOC_Os11g27840, LOC_Os11g28365, LOC_Os11g29690, LOC_Os11g29940,
LOC_Os11g31020, LOC_Os11g31330, LOC_Os11g31370, LOC_Os11g31590, LOC_Os11g32490, LOC_Os11g32880, LOC_Os11g34040, LOC_Os11g34100, LOC_Os11g34140, LOC_Os11g34340, LOC_Os11g34350, LOC_Os11g34690, LOC_Os11g35220, LOC_Os11g35920, LOC_Os11g35930, LOC_Os11g37820, LOC_Os11g38150, LOC_Os11g39540, LOC_Os11g39750, LOC_Os11g40630, LOC_Os11g41850, LOC_Os11g42920, LOC_Os11g47430, LOC_Os11g47433, LOC_Os11g47439,
LOC_Os12g01220, LOC_Os12g01230, LOC_Os12g01500, LOC_Os12g02120, LOC_Os12g02230, LOC_Os12g02570, LOC_Os12g02780, LOC_Os12g03110, LOC_Os12g03430, LOC_Os12g04450, LOC_Os12g05151, LOC_Os12g05470, LOC_Os12g05780, LOC_Os12g06200, LOC_Os12g06380, LOC_Os12g06440, LOC_Os12g06700, LOC_Os12g06830, LOC_Os12g08070, LOC_Os12g08540, LOC_Os12g09150, LOC_Os12g09180, LOC_Os12g09610, LOC_Os12g09680, LOC_Os12g10350,
LOC_Os12g10850, LOC_Os12g11730, LOC_Os12g12350, LOC_Os12g12380, LOC_Os12g12664, LOC_Os12g13370, LOC_Os12g13380, LOC_Os12g13490, LOC_Os12g16010, LOC_Os12g16370, LOC_Os12g19140, LOC_Os12g19580, LOC_Os12g19750, LOC_Os12g19790, LOC_Os12g20140, LOC_Os12g22145, LOC_Os12g24170, LOC_Os12g24330, LOC_Os12g25880, LOC_Os12g25940, LOC_Os12g26960, LOC_Os12g27750, LOC_Os12g28790, LOC_Os12g29140, LOC_Os12g29160,
LOC_Os12g30190, LOC_Os12g30280, LOC_Os12g30380, LOC_Os12g30660, LOC_Os12g30680, LOC_Os12g31380, LOC_Os12g32814, LOC_Os12g33720, LOC_Os12g34430, LOC_Os12g35220, LOC_Os12g35250, LOC_Os12g35360, LOC_Os12g35700, LOC_Os12g35820, LOC_Os12g35860, LOC_Os12g37160, LOC_Os12g40860, LOC_Os12g40950, LOC_Os12g41030, LOC_Os12g41120, LOC_Os12g41890, LOC_Os12g42570, LOC_Os12g42790, LOC_Os12g43100, LOC_Os12g44360,
wsl3
